Organism: Spermophilus dauricus. Proteins placed by automatic annotation (unreviewed entries).

Sub-pathway: dUMP from dCTP (dUTP route)
Step 2 of 2: dUTP diphosphatase (EC 3.6.1.23). Genes: ENSSDAG00000016587.1 (A0A8C9Q9A2), ENSSDAG00000021852.1 (A0A8C9QLB8), ENSSDAG00000022501.1 (A0A8C9QQ10)
  dUTP + H2O = dUMP + diphosphate + H(+) [RHEA:10248]

Pathway: dUMP biosynthesis (pyrimidine metabolism) in Spermophilus dauricus.
